Gut microbiome atlas model msp_1818: Reactions with no subsystem (part 3 of 3)
Organism: unclassified Saccharopolyspora (metagenomic species pangenome msp_1818)
660 reactions.

424. Aldehyde:NAD+ oxidoreductase, EC 1.2.1.3
   H2O + NAD + RCHO -> NADH + Carboxylic acid + 2 H+  (cytosol)

425. primary_alcohol:NADP+ oxidoreductase, EC 1.1.1.2, 1.1.1.71
   NADPH + H+ + RCHO -> NADP + 1-Alcohol  (cytosol)

426. 1-Haloalkane halidohydrolase, EC 3.8.1.5
   H2O + 1-Haloalkane <-> H+ + 1-Alcohol + Halide  (cytosol)

427. Haloacetate halidohydrolase, EC 3.8.1.3
   H2O + Haloacetate <-> H+ + Glycolate + Halide  (cytosol)

428. (S)-2-haloacid halidohydrolase, EC 3.8.1.2, 3.8.1.10
   H2O + (S)-2-Haloacid <-> 2 H+ + Halide + (R)-2-Hydroxyacid  (cytosol)

429. NADH:ubiquinone oxidoreductase, EC 1.6.5.3
   NADH + H+ + Q -> NAD + QH2  (cytosol)

430. Electron-transferring-flavoprotein:ubiquinone oxidoreductase, EC 1.5.5.1
   Q + Reduced electron-transferring flavoprotein <-> QH2 + Electron-transferring flavoprotein  (cytosol)

431. Protein glutamine amidohydrolase, EC 3.5.1.44
   H2O + Protein glutamine -> NH3 + Protein glutamate  (cytosol)

432. ATP:protein-L-histidine N(pi)-phosphotransferase, EC 2.7.13.1
   ADP + H+ + Protein N-pros-phosphohistidine -> ATP + Protein histidine  (cytosol)

433. Hydorogen-peroxide:hydrogen-peroxide oxidoreductase, EC 1.11.1.6
   2 O2 + 2 3-Hydroxyanthranilate -> 2 H2O2 + 2 H+ + Cinnavalininate  (cytosol)

434. UDPgalactose:beta-D-galactosyl-1,4-N-acetyl-D-glucosaminide, EC 2.4.1.87
   UDP-galactose + beta-D-Galactosyl-1,4-N-acetyl-D-glucosaminyl-R <-> UDP + alpha-D-Galactosyl-1,3-beta-D-galactosyl-1,4-N-acetyl-D- glucosaminyl-R  (cytosol)

435. rxn06285, EC 2.1.1.72
   S-Adenosyl-L-methionine + DNA adenine -> S-Adenosyl-homocysteine + H+ + DNA 6-methylaminopurine  (cytosol)

436. S-Adenosyl-L-methionine:DNA-cytosine N-methyltransferase, EC 2.1.1.113
   S-Adenosyl-L-methionine + DNA cytosine -> S-Adenosyl-homocysteine + H+ + DNA N4-methylcytosine  (cytosol)

437. tRNA-uridine uracilmutase, EC 5.4.99.12
   tRNA uridine -> tRNA pseudouridine  (cytosol)

438. Plasmenylcholine 2-acylhydrolase, EC 3.1.1.4
   H2O + Plasmenylcholine -> H+ + 1-Alkenylglycerophosphocholine + Alkanate  (cytosol)

439. 1-(1-Alkenyl)-sn-glycero-3-phosphocholine acylhydrolase, EC 3.1.1.5
   H2O + 1-Alkenylglycerophosphocholine -> H+ + Glycerophosphocholine + Alkenate  (cytosol)

440. alpha-L-fucoside fucohydrolase, EC 3.2.1.51
   H2O + alpha-L-Fucoside -> Alcohol + L-Fucose  (cytosol)

441. 11beta-Hydroxysteroid:NADP+ 11-oxidoreductase, EC 1.1.1.146
   NADPH + H+ + 11-Oxosteroid -> NADP + 11beta-Hydroxysteroid  (cytosol)

442. (3R)-3-Hydroxyacyl-CoA hydro-lyase, EC 4.2.1.17
   (R)-3-Hydroxyacyl-CoA <-> H2O + cis-2,3-Dehydroacyl-CoA  (cytosol)

443. S-Adenosyl-L-methionine:unsaturated-phospholipid methyltransferase, EC 2.1.1.79
   S-Adenosyl-L-methionine + Phospholipid olefinic fatty acid -> S-Adenosyl-homocysteine + H+ + Phospholipid cyclopropane fatty acid  (cytosol)

444. ADP-D-ribosyl-[dinitrogen reductase] ADPribosylhydrolase, EC 3.2.2.24
   H2O + ADP-D-ribosyl-[dinitrogen reductase] <-> ADP-D-ribose + [Dinitrogen reductase]  (cytosol)

445. ATP:[L-glutamate:ammonia ligase (ADP-forming)] adenylyltransferase, EC 2.7.7.42
   ATP + [L-Glutamate:ammonia ligase (ADP-forming)] -> PPi + Adenylyl-[L-glutamate:ammonia ligase (ADP-forming)]  (cytosol)

446. rxn06394, EC 3.2.1.18
   H2O + GM3 -> Neu5Ac + LacCer  (cytosol)

447. R-CHOH-R':NADP+ oxidoreductase, EC 1.1.1.184
   NADPH + H+ + R-CO-R' -> NADP + R-CHOH-R'  (cytosol)

448. tRNA-guanine:queuine tRNA-ribosyltransferase, EC 2.4.2.29
   Base Q + tRNA guanine -> H+ + Guanine + tRNA queuine  (cytosol)

449. Monoamide of a dicarboxylic acid amidohydrolase, EC 3.5.1.3
   H2O + Monoamide of a dicarboxylic acid -> NH3 + Dicarboxylate  (cytosol)

450. Monocarboxylic acid amide amidohydrolase, EC 3.5.1.4
   H2O + Monocarboxylic acid amide -> NH3 + Carboxylic acid  (cytosol)

451. S-Adenosyl-L-methionine:histone-L-lysine N6-methyltransferase, EC 2.1.1.43
   S-Adenosyl-L-methionine + Histone-L-lysine -> S-Adenosyl-homocysteine + H+ + Histone N6-methyl-L-lysine  (cytosol)

452. S-(2-Hydroxyacyl)glutathione hydrolase, EC 3.1.2.6
   H2O + S-(2-Hydroxyacyl)glutathione -> GSH + 2-Hydroxy carboxylate  (cytosol)

453. arsenate reductase, EC 1.20.4.1
   2 GSH + 2 H+ + Arsenate <-> H2O + Oxidized glutathione + Arsenite  (cytosol)

454. Oligoglycosylglucosylceramide glycohydrolase, EC 3.2.1.123
   H2O + Oligoglycosylglucosylceramide <-> Ceramide + Oligoglycosylglucose  (cytosol)

455. S-Adenosyl-L-methionine:protein-L-isoaspartate O-methyltransferase, EC 2.1.1.77
   S-Adenosyl-L-methionine + Protein L-isoaspartate -> S-Adenosyl-homocysteine + Protein L-isoaspartate methyl ester  (cytosol)

456. Aminoacyl-tRNA aminoacylhydrolase, EC 3.1.1.29
   H2O + N-Substituted aminoacyl-tRNA -> H+ + tRNA + N-Substituted amino acid  (cytosol)

457. UDPgalactose:2-(2-hydroxyacyl)sphingosine 1-beta-D-galactosyl, EC 2.4.1.45
   UDP-galactose + 2-(2-Hydroxyacyl)sphingosine <-> UDP + 1-(beta-D-Galactosyl)-2-(2-hydroxyacyl)sphingosine  (cytosol)

458. Phosphatidylcholine:retinol-(cellular-retinol-binding-protein), EC 2.3.1.135
   Lecithin + Retinol-(cellular-retinol-binding-protein) <-> 3-Lysolecithin + Retinyl-ester-(cellular-retinol-binding-protein)  (cytosol)

459. 2-Acyl-sn-glycero-3-phosphocholine acylhydrolase, EC 3.1.1.5
   H2O + 3-Lysolecithin -> Carboxylic acid + H+ + Glycerophosphocholine  (cytosol)

460. rxn06760, EC 3.2.1.18
   H2O + GD1a -> Neu5Ac + GM1  (cytosol)

461. D-Galactosyl-N-acetyl-D-galactosaminyl-(N-acetylneuraminyl)-D-, EC 3.2.1.23
   H2O + GM1 -> Galactose + GM2  (cytosol)

462. rxn06752, EC 3.2.1.18
   H2O + GM2 -> Neu5Ac + GA2  (cytosol)

463. Cyanoglycoside glucohydrolase, EC 3.2.1.21
   H2O + Cyanoglycoside -> D-Glucose + Cyanohydrin  (cytosol)

464. rxn06889, EC 1.1.1.1
   cis-3-Chloro-2-propene-1-ol -> 2 H+ + cis-3-Chloroallyl aldehyde  (cytosol)

465. rxn06913, EC 1.14.12.12
   O2 + 2 Ethylenzene -> 2 (S)-1-Phenylethanol  (cytosol)

466. rxn07056, EC 3.5.1.1, 3.5.1.2, 3.5.1.3, 3.5.1.4, 3.5.1.5, 3.5.1.6, 3.5.1.12, 3.5.1.19, 3.5.1.20, 3.5.1.29, 3.5.1.30, 3.5.1.35, 3.5.1.38, 3.5.1.42, 3.5.1.43, 3.5.1.44
   H2O + Amide -> NH3 + Carboxylic acid  (cytosol)

467. rxn07059, EC 3.5.3.5, 3.5.3.6, 3.5.3.9, 3.5.3.12, 3.5.3.13
   NH3 + Amide -> H2O + H+ + Amidines  (cytosol)

468. 1-Phosphatidyl-1D-myo-inositol 3,4-bisphosphate 3-phosphohydrolase, EC 3.1.3.64
   H2O + 1-Phosphatidyl-1D-myo-inositol 3,4-bisphosphate -> Phosphate + H+ + Phosphatidylinositol 4-phosphate  (cytosol)

469. NADH:quinone oxidoreductase, EC 1.6.5.2
   NADH + H+ + Chinone -> NAD + Quinol  (cytosol)

470. rxn07329, EC 1.3.1.72
   NADPH + Zymostenol -> NADP + 3 H+ + Zymosterol  (cytosol)

471. rxn07338, EC 1.3.1.72
   NADPH + Provitamin D3 -> NADP + 3 H+ + 7-Dehydrodesmosterol  (cytosol)

472. rxn07391
   beta-Carotene -> 8 H+ + Isorenieratene  (cytosol)

473. cis-stilbene-oxide hydrolase, EC 3.3.2.9
   H2O + cis-Stilbene oxide -> (+)-(1R,2R)-1,2-Diphenylethane-1,2-diol  (cytosol)

474. FAD AMP-lyase (cyclic-FMN-forming), EC 4.6.1.15
   AMP + Riboflavin cyclic-4',5'-phosphate -> FAD  (cytosol)

475. rxn07771, EC 1.7.3.3
   O2 + 2 H+ + 1,3,7-Trimethyluric acid -> CO2 + 3,6,8-Trimethylallantoin  (cytosol)

476. rxn07846, EC 4.6.1.-
   2 GTP <-> 2 PPi + cdiGMP  (cytosol)

477. 3-oxoacyl-[acyl-carrier-protein] reductase (n-C12:1), EC 1.1.1.100
   NADPH + H+ + 3-oxo-cis-dodec-5-enoyl-[acyl-carrier protein] -> NADP + (R)-3-hydroxy-cis-dodec-5-enoyl-[acyl-carrier protein]  (cytosol)

478. 3-oxoacyl-[acyl-carrier-protein] reductase (n-C14:1), EC 1.1.1.100
   NADPH + H+ + 3-oxo-cis-myristol-7-eoyl-[acyl-carrier protein] -> NADP + (R)-3-hydroxy-cis-myristol-7-eoyl-[acyl-carrier protein]  (cytosol)

479. 3-oxoacyl-[acyl-carrier-protein] reductase (n-C16:1), EC 1.1.1.100
   NADPH + H+ + 3-oxo-cis-palm-9-eoyl-[acyl-carrier protein] -> NADP + (R)-3-hydroxy-cis-palm-9-eoyl-[acyl-carrier protein]  (cytosol)

480. 3-oxoacyl-[acyl-carrier-protein] reductase (n-C18:0), EC 1.1.1.100
   NADPH + H+ + 3-Oxooctadecanoyl-[acyl-carrier protein] -> NADP + R-3-Hydroxyoctadecanoyl-acyl-carrierprotein-  (cytosol)

481. 3-oxoacyl-[acyl-carrier-protein] reductase (n-C18:1), EC 1.1.1.100
   NADPH + H+ + 3-oxo-cis-vacc-11-enoyl-[acyl-carrier protein] -> NADP + (R)-3-hydroxy-cis-vacc-11-enoyl-[acyl-carrier protein]  (cytosol)

482. 3-oxoacyl-[acyl-carrier-protein] reductase (n-C4:0), EC 1.1.1.100
   NADPH + H+ + Acetoacetyl-ACP -> NADP + (R)-3-Hydroxyacyl-[acyl-carrier protein]  (cytosol)

483. Arbutin 6-phosphate glucohydrolase, EC 3.2.1.86
   H2O + Arbutin-6P -> D-glucose-6-phosphate + Quinol  (cytosol)

484. aminopeptidase (pro-gly), EC 3.4.11.2
   H2O + L-Prolinylglycine <-> Glycine + L-Proline  (cytosol)

485. glycine-cleavage complex (lipoamide), mitochondrial, EC 1.4.4.2
   Glycine + H+ + Lipoamide <-> CO2 + S-aminomethyldihydrolipoamide  (cytosol)

486. glycine-cleavage system (lipoamide) irreversible, mitochondrial, EC 2.1.2.10
   Tetrahydrofolate + S-aminomethyldihydrolipoamide <-> NH3 + 5-10-Methylenetetrahydrofolate + Dihydrolipoamide  (cytosol)

487. 5-Methyltetrahyfrofolate:(acceptor) oxidoreductase, EC 1.5.1.20, 1.7.99.5
   5-10-Methylenetetrahydrofolate + FADH2 <-> FAD + 5-Methyltetrahydrofolate  (cytosol)

488. TMDSf, EC 2.1.1.45
   5-10-Methylenetetrahydrofolate + dUMP + FMNH2 <-> FMN + Tetrahydrofolate + dTMP  (cytosol)

489. 5,6,7,8-Tetrahydrofolate:NAD+ oxidoreductase, EC 1.5.1.3
   NAD + Tetrahydrofolate -> NADH + 3 H+ + Folate  (cytosol)

490. 5,6,7,8-Tetrahydrofolate:NADP+ oxidoreductase, EC 1.5.1.3
   NADP + Tetrahydrofolate -> NADPH + 3 H+ + Folate  (cytosol)

491. Dihydrolipoamide:NAD+ oxidoreductase, EC 1.8.1.4
   NAD + Dihydrolipoamide <-> NADH + H+ + Lipoamide  (cytosol)

492. 3-methyl-2-oxobutanoate:[dihydrolipoyllysine-residue, EC 1.2.4.4
   H+ + 3-Methyl-2-oxobutanoate + Lipoamide -> CO2 + S-(2-Methylpropionyl)-dihydrolipoamide  (cytosol)

493. 4-methyl-2-oxopentanoate:[dihydrolipoyllysine-residue, EC 1.2.4.4
   H+ + 4MOP + Lipoamide -> CO2 + S-(3-Methylbutanoyl)-dihydrolipoamide  (cytosol)

494. 2-Oxoadipate:lipoamde 2-oxidoreductase(decarboxylating and, EC 1.2.4.2
   H+ + Lipoamide + 2-Oxoadipate -> CO2 + S-Glutaryldihydrolipoamide  (cytosol)

495. Glutaryl-CoA:dihydrolipoamide S-succinyltransferase, EC 2.3.1.61
   Glutaryl-CoA + Dihydrolipoamide <-> CoA + S-Glutaryldihydrolipoamide  (cytosol)

496. (S)-3-Methyl-2-oxopentanoate:[dihydrolipoyllysine-residue, EC 1.2.4.4
   H+ + Lipoamide + 3MOP -> CO2 + S-(2-Methylbutanoyl)-dihydrolipoamide  (cytosol)

497. 4-methyl-2-oxopentanoate:[dihydrolipoyllysine-residue, EC 1.2.4.4
   H+ + 4MOP + Lipoamide -> CO2 + S-(3-Methylbutanoyl)-dihydrolipoamide-E  (cytosol)

498. (S)-3-Methyl-2-oxopentanoate:[dihydrolipoyllysine-residue, EC 1.2.4.4
   H+ + Lipoamide + 3MOP -> CO2 + S-(2-Methylbutanoyl)-dihydrolipoamide-E  (cytosol)

499. proline oxidase, EC 1.5.1.2
   L-Proline + Ubiquinone-8 -> H+ + 1-Pyrroline-5-carboxylate + Ubiquinol-8  (cytosol)

500. Biotin synthase, EC 2.8.1.6
   S-Adenosyl-L-methionine + S + Dethiobiotin -> L-Methionine + H+ + BIOT + 5'-Deoxyadenosine  (cytosol)

501. diacylglycerol kinase (n-C12:0), EC 2.7.1.107
   ATP + 1,2-Diacyl-sn-glycerol didodecanoyl -> ADP + 1,2-didodecanoyl-sn-glycerol 3-phosphate  (cytosol)

502. diacylglycerol kinase (n-C14:0), EC 2.7.1.107
   ATP + 1,2-Diacyl-sn-glycerol ditetradecanoyl -> ADP + 1,2-ditetradecanoyl-sn-glycerol 3-phosphate  (cytosol)

503. diacylglycerol kinase (n-C14:1), EC 2.7.1.107
   ATP + 1,2-Diacyl-sn-glycerol ditetradec-7-enoyl -> ADP + 1,2-ditetradec-7-enoyl-sn-glycerol 3-phosphate  (cytosol)

504. diacylglycerol kinase (n-C16:0), EC 2.7.1.107
   ATP + 1,2-Diacyl-sn-glycerol dihexadecanoyl -> ADP + 1,2-dihexadecanoyl-sn-glycerol 3-phosphate  (cytosol)

505. diacylglycerol kinase (n-C16:1), EC 2.7.1.107
   ATP + 1,2-Diacyl-sn-glycerol dihexadec-9-enoyl -> ADP + 1,2-dihexadec-9-enoyl-sn-glycerol 3-phosphate  (cytosol)

506. diacylglycerol kinase (n-C18:0), EC 2.7.1.107
   ATP + 1,2-Diacyl-sn-glycerol dioctadecanoyl -> ADP + 1,2-dioctadecanoyl-sn-glycerol 3-phosphate  (cytosol)

507. diacylglycerol kinase (n-C18:1), EC 2.7.1.107
   ATP + 1,2-Diacyl-sn-glycerol dioctadec-11-enoyl -> ADP + 1,2-dioctadec-11-enoyl-sn-glycerol 3-phosphate  (cytosol)

508. enoyl-[acyl-carrier-protein] reductase (NADH) (n-C12:1), EC 1.3.1.9
   NADH + H+ + trans-3-cis-5-dodecenoyl-[acyl-carrier protein] -> NAD + cis-dodec-5-enoyl-[acyl-carrier protein]  (cytosol)

509. enoyl-[acyl-carrier-protein] reductase (NADH) (n-C14:1), EC 1.3.1.9
   NADH + H+ + trans-3-cis-7-myristoleoyl-[acyl-carrier protein] -> NAD + Tetradecenoyl-ACP  (cytosol)

510. enoyl-[acyl-carrier-protein] reductase (NADH) (n-C16:1), EC 1.3.1.9
   NADH + H+ + trans-3-cis-9-palmitoleoyl-[acyl-carrier protein] -> NAD + Hexadecenoyl-ACP  (cytosol)

511. enoyl-[acyl-carrier-protein] reductase (NADH) (n-C18:0), EC 1.3.1.9
   NADH + H+ + trans-octadec-2-enoyl-[acyl-carrier protein] -> NAD + Octadecanoyl-ACP  (cytosol)

512. enoyl-[acyl-carrier-protein] reductase (NADH) (n-C18:1), EC 1.3.1.9
   NADH + H+ + trans-3-cis-11-vacceoyl-[acyl-carrier protein] -> NAD + Octadecenoyl-ACP  (cytosol)

513. fatty-acid-CoA ligase (decanoate transport via vectoral Co-A coupling), EC 6.2.1.3
   ATP + CoA + H+ + Decanoate -> PPi + AMP + Decanoyl-CoA  (cytosol)

514. fatty-acid-CoA ligase (hexanoate transport via vectoral Co-A coupling), EC 6.2.1.3
   ATP + CoA + H+ + Hexanoate -> PPi + AMP + Hexanoyl-CoA  (cytosol)

515. fatty-acid-CoA ligase (octanoate transport via vectoral Co-A coupling), EC 6.2.1.3
   ATP + CoA + H+ + octanoate -> PPi + AMP + Octanoyl-CoA  (cytosol)

516. flavin reductase (NAD), EC 1.5.1.30
   NADH + H+ + Riboflavin -> NAD + Reduced riboflavin  (cytosol)

517. Glycerophosphodiester phosphodiesterase (Glycerophosphoserine), EC 3.1.4.46
   H2O + Glycerophosphoserine -> L-Serine + Glycerol-3-phosphate  (cytosol)

518. L-alanyl-gamma-D-glutamyl-meso-diaminopimelate hydrolase
   H2O + L-alanine-D-glutamate-meso-2,6-diaminoheptanedioate <-> meso-2,6-Diaminopimelate + L-alanine-D-glutamate  (cytosol)

519. L-Lactate dehydrogenase (ubiquinone), EC 1.1.2.3
   L-Lactate + Ubiquinone-8 -> Pyruvate + Ubiquinol-8  (cytosol)

520. L-Lactate dehydrogenase (menaquinone), EC 1.1.2.3
   L-Lactate + Menaquinone 8 -> Pyruvate + Menaquinol 8  (cytosol)

521. Lysophospholipase L2 (2-acylglycerophosphotidate, n-C12:0), EC 3.1.1.5
   H2O + 2-dodecanoyl-sn-glycerol 3-phosphate -> H+ + Glycerol-3-phosphate + ddca  (cytosol)

522. Lysophospholipase L2 (2-acylglycerophosphotidate, n-C14:0), EC 3.1.1.5
   H2O + 2-tetradecanoyl-sn-glycerol 3-phosphate -> H+ + Glycerol-3-phosphate + Myristic acid  (cytosol)

523. Lysophospholipase L2 (2-acylglycerophosphotidate, n-C14:1), EC 3.1.1.5
   H2O + 2-tetradec-7-enoyl-sn-glycerol 3-phosphate -> H+ + Glycerol-3-phosphate + tetradecenoate  (cytosol)

524. Lysophospholipase L2 (2-acylglycerophosphotidate, n-C16:0), EC 3.1.1.5
   H2O + 2-hexadecanoyl-sn-glycerol 3-phosphate -> H+ + Glycerol-3-phosphate + Palmitate  (cytosol)

525. Lysophospholipase L2 (2-acylglycerophosphotidate, n-C16:1), EC 3.1.1.5
   H2O + 2-hexadec-9-enoyl-sn-glycerol 3-phosphate -> H+ + Glycerol-3-phosphate + hexadecenoate  (cytosol)

526. Lysophospholipase L2 (2-acylglycerophosphotidate, n-C18:0), EC 3.1.1.5
   H2O + 2-octadecanoyl-sn-glycerol 3-phosphate -> H+ + Glycerol-3-phosphate + ocdca  (cytosol)

527. Lysophospholipase L2 (2-acylglycerophosphotidate, n-C18:1), EC 3.1.1.5
   H2O + 2-octadec-11-enoyl-sn-glycerol 3-phosphate -> H+ + Glycerol-3-phosphate + octadecenoate  (cytosol)

528. Lysophospholipase L2 (2-acylglycerophosphoethanolamine, n-C12:0), EC 3.1.1.5
   H2O + 2-Acyl-sn-glycero-3-phosphoethanolamine dodecanoyl -> H+ + Glycerophosphoethanolamine + ddca  (cytosol)

529. Lysophospholipase L2 (2-acylglycerophosphoethanolamine, n-C14:0), EC 3.1.1.5
   H2O + 2-Acyl-sn-glycero-3-phosphoethanolamine tetradecanoyl -> H+ + Glycerophosphoethanolamine + Myristic acid  (cytosol)

530. Lysophospholipase L2 (2-acylglycerophosphoethanolamine, n-C14:1), EC 3.1.1.5
   H2O + 2-Acyl-sn-glycero-3-phosphoethanolamine tetradec-7-enoyl -> H+ + Glycerophosphoethanolamine + tetradecenoate  (cytosol)

531. Lysophospholipase L2 (2-acylglycerophosphoethanolamine, n-C16:0), EC 3.1.1.5
   H2O + 2-Acyl-sn-glycero-3-phosphoethanolamine (n-C16:0) -> H+ + Palmitate + Glycerophosphoethanolamine  (cytosol)

532. Lysophospholipase L2 (2-acylglycerophosphoethanolamine, n-C16:1), EC 3.1.1.5
   H2O + 2-Acyl-sn-glycero-3-phosphoethanolamine hexadec-9-enoyl -> H+ + Glycerophosphoethanolamine + hexadecenoate  (cytosol)

533. Lysophospholipase L2 (2-acylglycerophosphoethanolamine, n-C18:0), EC 3.1.1.5
   H2O + 2-Acyl-sn-glycero-3-phosphoethanolamine (n-C18:0) -> H+ + Glycerophosphoethanolamine + ocdca  (cytosol)

534. Lysophospholipase L2 (2-acylglycerophosphoethanolamine, n-C18:1), EC 3.1.1.5
   H2O + 2-Acyl-sn-glycero-3-phosphoethanolamine octadec-11-enoyl -> H+ + Glycerophosphoethanolamine + octadecenoate  (cytosol)

535. Lysophospholipase L2 (2-acylglycerophosphoglycerol, n-C12:0), EC 3.1.1.5
   H2O + 2-Acyl-sn-glycero-3-phosphoglycerol dodecanoyl -> H+ + ddca + Glycerophosphoglycerol  (cytosol)

536. Lysophospholipase L2 (2-acylglycerophosphoglycerol, n-C14:0), EC 3.1.1.5
   H2O + 2-Acyl-sn-glycero-3-phosphoglycerol tetradecanoyl -> H+ + Glycerophosphoglycerol + Myristic acid  (cytosol)

537. Lysophospholipase L2 (2-acylglycerophosphoglycerol, n-C14:1), EC 3.1.1.5
   H2O + 2-Acyl-sn-glycero-3-phosphoglycerol tetradec-7-enoyl -> H+ + Glycerophosphoglycerol + tetradecenoate  (cytosol)

538. Lysophospholipase L2 (2-acylglycerophosphoglycerol, n-C16:0), EC 3.1.1.5
   H2O + 2-Acyl-sn-glycero-3-phosphoglycerol hexadecanoyl -> H+ + Palmitate + Glycerophosphoglycerol  (cytosol)

539. Lysophospholipase L2 (2-acylglycerophosphoglycerol, n-C16:1), EC 3.1.1.5
   H2O + 2-Acyl-sn-glycero-3-phosphoglycerol hexadec-9-enoyl -> H+ + Glycerophosphoglycerol + hexadecenoate  (cytosol)

540. Lysophospholipase L2 (2-acylglycerophosphoglycerol, n-C18:0), EC 3.1.1.5
   H2O + 2-Acyl-sn-glycero-3-phosphoglycerol octadecanoyl -> H+ + ocdca + Glycerophosphoglycerol  (cytosol)

541. Lysophospholipase L2 (2-acylglycerophosphoglycerol, n-C18:1), EC 3.1.1.5
   H2O + 2-Acyl-sn-glycero-3-phosphoglycerol octadec-11-enoyl -> H+ + Glycerophosphoglycerol + octadecenoate  (cytosol)

542. Lysyl-tRNA synthetase, EC 6.1.1.6
   ATP + L-Lysine + H+ + tRNA(Lys) -> PPi + AMP + L-Lysine-tRNA (Lys)  (cytosol)

543. 5'-nucleotidase (dIMP), EC 3.1.3.5
   H2O + dIMP -> Phosphate + H+ + Deoxyinosine  (cytosol)

544. Nucleoside triphosphate tripolyhydrolase, EC 3.1.5.1
   H2O + GTP -> H+ + Guanosine + Triphosphate  (cytosol)

545. phosphoadenylyl-sulfate reductase (glutaredoxin), EC 1.8.4.8
   3-phosphoadenylylsulfate + glutaredoxin (reduced) -> Adenosine 3-5-bisphosphate + Sulfite + glutaredoxin (oxidized)  (cytosol)

546. polyphosphate kinase, EC 2.7.4.1
   ATP + Phosphate + H+ <-> ADP + PPi  (cytosol)

547. protoporphyrinogen oxidase (aerobic), EC 1.3.3.4
   1.5 O2 + ProtoporphyrinogenIX -> 3 H2O + Protoporphyrin  (cytosol)

548. ferrochelatase
   Fe2+ + Protoporphyrin <-> Heme + 2 H+  (cytosol)

549. protoporphyrinogen oxidase (anaerobic), EC 1.3.3.4
   3 Fumarate + ProtoporphyrinogenIX -> 3 Succinate + Protoporphyrin  (cytosol)

550. UDP-N-acetyl-D-glucosamine pyrophosphohydrolase (periplasm), EC 3.6.1.45
   H2O + UDP-N-acetylglucosamine -> UMP + N-Acetyl-D-glucosamine1-phosphate  (cytosol)

551. UDPgalactose pyrophosphohydrolase, EC 3.6.1.45
   H2O + UDP-galactose -> UMP + D-Galactose 1-phosphate  (cytosol)

552. UDP-N-acetylmuramate:L-alanyl-gamma-D-glutamyl-meso-diaminopimelate ligase
   ATP + UDP-MurNAc + L-alanine-D-glutamate-meso-2,6-diaminoheptanedioate -> ADP + Phosphate + H+ + UDP-N-acetylmuramoyl-L-alanyl-D-gamma-glutamyl-meso-2-6-diaminopimelate  (cytosol)

553. uricase, EC 1.7.3.3
   2 H2O + O2 + Urate -> CO2 + H2O2 + Allantoin  (cytosol)

554. L-sorbitol dehydrogenase (L-sorbose-producing), EC 1.1.1.14
   NADH + H+ + L-Sorbose -> NAD + D-Gulitol  (cytosol)

555. 1,4-alpha-glucan branching enzyme, EC 2.4.1.18
   Amylose <-> Glycogen  (cytosol)

556. cpd00155 phosphorylase, EC 2.4.1.1
   Phosphate + H+ + Glycogen <-> Glucose-1-phosphate + glycogen(n-1)  (cytosol)

557. glycogen phosphorylase, EC 2.4.1.1
   Phosphate + H+ + branching glycogen <-> Glucose-1-phosphate + glycogen(n-1)branch  (cytosol)

558. glycogen synthase (UDPGlc), EC 2.4.1.11
   UDP-glucose + glycogen(n-1) <-> UDP + Glycogen  (cytosol)

559. 1,4-alpha-glucan branching enzyme (glycogen -> bglycogen), EC 2.4.1.18
   Glycogen <-> branching glycogen  (cytosol)

560. methyisocitrate lyase, mitochondrial, EC 4.1.3.30
   2-Methylcitrate -> Pyruvate + Succinate  (cytosol)

561. fatty-acid--CoA ligase (n-C26:0), peroxisomal, EC 6.2.1.3
   ATP + CoA + H+ + hexacosanoate -> PPi + AMP + Hexacosanoyl-CoA  (cytosol)

562. acyl-CoA oxidase (hexacanoyl-CoA), peroxisomal, EC 1.3.3.6
   O2 + Hexacosanoyl-CoA -> H2O2 + trans-Hexacos-2-enoyl-CoA  (cytosol)

563. 3-hydroxyacyl-CoA dehydratase (3-hydroxyhexacosyl-CoA), peroxisomal, EC 4.2.1.17
   H2O + trans-Hexacos-2-enoyl-CoA <-> (S)-3-Hydroxyhexacosyl-CoA  (cytosol)

564. fatty-acid--CoA ligase (n-C24:0), peroxisomal, EC 6.2.1.3
   ATP + CoA + H+ + tetracosanoate -> PPi + AMP + Lignoceroyl-CoA  (cytosol)

565. fatty-acid--CoA ligase (octadecynoate), EC 6.2.1.3
   ATP + CoA + H+ + octadecynoate -> PPi + AMP + Octadecynoyl-CoA  (cytosol)

566. 3-hydroxyacyl-CoA dehydrogenase (3-oxohexacosyl-CoA), peroxisomal, EC 1.1.1.35
   NADH + H+ + 3-Oxohexacosyl-CoA -> NAD + (S)-3-Hydroxyhexacosyl-CoA  (cytosol)

567. acetyl-CoA acyltransferase (tetracosanoyl-CoA), peroxisomal, EC 2.3.1.16
   CoA + 3-Oxohexacosyl-CoA -> Acetyl-CoA + Lignoceroyl-CoA  (cytosol)

568. NADH dehydrogenase, mitochondrial, EC 1.6.99.3
   NADH + H+ + Ubiquinone-6 -> NAD + Ubiquinol-6  (cytosol)

569. biotin synthase, EC 2.8.1.6
   S + Dethiobiotin -> 2 H+ + BIOT  (cytosol)

570. 3',5'-cyclic-nucleotide phosphodiesterase, EC 3.1.4.17
   H2O + 3',5'-Cyclic CMP -> CMP  (cytosol)

571. 3',5'-cyclic-nucleotide phosphodiesterase, EC 3.1.4.17
   H2O + 3',5'-Cyclic IMP -> IMP  (cytosol)

572. ATP adenylyltransferase, EC 2.7.7.53
   GDP + GTP <-> Phosphate + H+ + GppppG  (cytosol)

573. ATP adenylyltransferase, EC 2.7.7.53
   Phosphate + H+ + P1-(5'-adenosyl),P4-(5'-guanosyl) tetraphosphate -> ADP + GTP  (cytosol)

574. mevalonate kinase (gtp), EC 2.7.1.36
   GTP + Mevalonic acid -> GDP + 5-phosphomevalonate  (cytosol)

575. cytochrome P450 lanosterol 14-alpha-demethylase, EC 1.14.14.1
   3 NADPH + 3 O2 + 2 H+ + Lanosterol -> 4 H2O + 3 NADP + Formate + 4,4-dimethylcholesta-8,14,24-trienol  (cytosol)

576. C-3 sterol dehydrogenase (zymosterol), EC 5.3.3.1
   NAD + zymosterol intermediate 1 <-> NADH + CO2 + zymosterol intermediate 2  (cytosol)

577. C-3 sterol dehydrogenase (4-methylzymosterol), EC 5.3.3.1
   NAD + intermediate-methylzymosterol-I <-> NADH + CO2 + intermediate-methylzymosterol-II  (cytosol)

578. 4-amino-5-hydroxymethyl-2-methylpyrimidine synthetase
   AIR -> Phosphate + Glycolaldehyde + Toxopyrimidine  (cytosol)

579. cytosine 5-methyltransferase, EC 2.1.1.37
   S-Adenosyl-L-methionine + Cytosine -> S-Adenosyl-homocysteine + H+ + 5-Methylcytosine  (cytosol)

580. dihydroxy-acid dehydratase (2,3-dihydroxy-3-methylpentanoate), EC 4.2.1.9
   2,3-Dihydroxy-3-methylvalerate -> H2O + (R)-2-Oxo-3-methylpentanoate  (cytosol)

581. alpha-amylase, EC 3.2.1.1
   Starch <-> Dextrin  (cytosol)

582. alpha-N-arabinofuranosidase, EC 3.2.1.55
   2 H2O + Arabinan <-> 3 L-Arabinose  (cytosol)

583. D-threo-Aldose:NAD+ 1-oxidoreductase, EC 1.1.1.122
   NAD + L-Arabinose <-> NADH + H+ + L-Arabinono-1,5-lactone  (cytosol)

584. L-Arabinono-1,5-lactone lactonohydrolase, EC 3.1.1.17
   H2O + L-Arabinono-1,5-lactone -> H+ + L-Arabinonate  (cytosol)

585. 3-phytase, EC 3.1.3.8
   H2O + Phytate -> Phosphate + H+ + Inositol 1,3,4,5,6-pentakisphosphate  (cytosol)

586. Salicin 6-phosphate glucohydrolase, EC 3.2.1.86
   H2O + Salicin-6P -> D-glucose-6-phosphate + Saligenin  (cytosol)

587. xylan 1,4-beta-xylosidase, EC 3.2.1.37
   H2O + 1,4-beta-D-Xylan <-> Xylose  (cytosol)

588. fatty-acid--CoA ligase (Iso-C16:1), EC 6.2.1.3
   ATP + CoA + Fatty acid (Iso-C16:1) -> PPi + AMP + Iso-C16:1 CoA  (cytosol)

589. fatty-acid--CoA ligase (anteiso-C17:1), EC 6.2.1.3
   ATP + CoA + Fatty acid (Anteiso-C17:1) -> PPi + AMP + Anteiso-C17:1 CoA  (cytosol)

590. fatty-acid--CoA ligase (Iso-C17:1), EC 6.2.1.3
   ATP + CoA + Fatty acid (Iso-C17:1) -> PPi + AMP + Iso-C17:1 CoA  (cytosol)

591. dCMP deaminase (CMP), EC 3.5.4.12
   H2O + CMP + H+ -> NH3 + UMP  (cytosol)

592. NAD kinase (GTP), EC 2.7.1.23
   NAD + GTP -> NADP + GDP  (cytosol)

593. NAD kinase (dTTP), EC 2.7.1.23
   NAD + TTP -> NADP + dTDP  (cytosol)

594. cob(I)alamin adenosyltransferase, EC 2.5.1.17
   H2O + ATP + Cbl <-> Phosphate + PPi + Calomide  (cytosol)

595. CDP-glycerol:poly(glycerophosphate) glycerophosphotransferase, EC 2.7.8.12
   45 CDPglycerol + N-Acetyl-beta-D-mannosaminyl-1,4-N-acetyl-D- glucosaminyldiphosphoundecaprenol -> 45 CMP + Prenol-45n teichoic acid  (cytosol)

596. isoheptadecanoyl-Diacylglycerol kinase, EC 2.7.1.107
   ATP + 1,2-Diisoheptadecanoyl-sn-glycerol -> ADP + 1,2-diisoheptadecanoyl-sn-glycerol 3-phosphate  (cytosol)

597. anteisoheptadecanoyl-Diacylglycerol kinase, EC 2.7.1.107
   ATP + 1,2-Dianteisoheptadecanoyl-sn-glycerol -> ADP + 1,2-dianteisoheptadecanoyl-sn-glycerol 3-phosphate  (cytosol)

598. isotetradecanoyl-Diacylglycerol kinase, EC 2.7.1.107
   ATP + 1,2-Diisotetradecanoyl-sn-glycerol -> ADP + 1,2-diisotetradecanoyl-sn-glycerol 3-phosphate  (cytosol)

599. isopentadecanoyl-Diacylglycerol kinase, EC 2.7.1.107
   ATP + 1,2-Diisopentadecanoyl-sn-glycerol -> ADP + 1,2-diisopentadecanoyl-sn-glycerol 3-phosphate  (cytosol)

600. anteisopentadecanoyl-Diacylglycerol kinase, EC 2.7.1.107
   ATP + 1,2-Dianteisopentadecanoyl-sn-glycerol -> ADP + 1,2-dianteisopentadecanoyl-sn-glycerol 3-phosphate  (cytosol)

601. isohexadecanoyl-Diacylglycerol kinase, EC 2.7.1.107
   ATP + 1,2-Diisohexadecanoyl-sn-glycerol -> ADP + 1,2-diisohexadecanoyl-sn-glycerol 3-phosphate  (cytosol)

602. palmitoyl-lipoteichoic acid synthesis (n=24), linked, unsubstituted, EC 2.7.8.12
   24 CDPglycerol + Diglucosyl-1,2 dipalmitoylglycerol -> 24 CMP + Palmitoyllipoteichoic acid (n=24), linked, unsubstituted  (cytosol)

603. myristoyl-lipoteichoic acid synthesis (n=24), linked, unsubstituted, EC 2.7.8.12
   24 CDPglycerol + Diglucosyl-1,2 dimyristoylglycerol -> 24 CMP + Myristoyllipoteichoic acid (n=24), linked, unsubstituted  (cytosol)

604. stearoyl-lipoteichoic acid synthesis (n=24), linked, unsubstituted, EC 2.7.8.12
   24 CDPglycerol + Diglucosyl-1,2 distearoylglycerol -> 24 CMP + Stearoyllipoteichoic acid (n=24), linked, unsubstituted  (cytosol)

605. isoheptadecanoyl-lipoteichoic acid synthesis (n=24), linked, unsubstituted, EC 2.7.8.12
   24 CDPglycerol + Diglucosyl-1,2 diisoheptadecanoylglycerol -> 24 CMP + Isoheptadecanoyllipoteichoic acid (n=24), linked, unsubstituted  (cytosol)

606. anteisoheptadecanoyl-lipoteichoic acid synthesis (n=24), linked, unsubstituted, EC 2.7.8.12
   24 CDPglycerol + Diglucosyl-1,2 dianteisoheptadecanoylglycerol -> 24 CMP + Anteisoheptadecanoyllipoteichoic acid (n=24), linked, unsubstituted  (cytosol)

607. isotetradecanoyl-lipoteichoic acid synthesis (n=24), linked, unsubstituted, EC 2.7.8.12
   24 CDPglycerol + Diglucosyl-1,2 diisotetradecanoylglycerol -> 24 CMP + Isotetradecanoyllipoteichoic acid (n=24), linked, unsubstituted  (cytosol)

608. isopentadecanoyl-lipoteichoic acid synthesis (n=24), linked, unsubstituted, EC 2.7.8.12
   24 CDPglycerol + Diglucosyl-1,2 diisopentadecanoylglycerol -> 24 CMP + Isopentadecanoyllipoteichoic acid (n=24), linked, unsubstituted  (cytosol)

609. anteisopentadecanoyl-lipoteichoic acid synthesis (n=24), linked, unsubstituted, EC 2.7.8.12
   24 CDPglycerol + Diglucosyl-1,2 dianteisopentadecanoylglycerol -> 24 CMP + Anteisopentadecanoyllipoteichoic acid (n=24), linked, unsubstituted  (cytosol)

610. isohexadecanoyl-lipoteichoic acid synthesis (n=24), linked, unsubstituted, EC 2.7.8.12
   24 CDPglycerol + Diglucosyl-1,2 diisohexadecanoylglycerol -> 24 CMP + Isohexadecanoyllipoteichoic acid (n=24), linked, unsubstituted  (cytosol)

611. fatty-acid--CoA ligase (Iso-C14:0), EC 6.2.1.3
   ATP + CoA + H+ + fa1 -> PPi + AMP + Iso-C14:0 CoA  (cytosol)

612. fatty-acid--CoA ligase (anteiso-C15:0), EC 6.2.1.3
   ATP + CoA + H+ + fa4 -> PPi + AMP + Anteiso-C15:0 CoA  (cytosol)

613. fatty-acid--CoA ligase (Iso-C15:0), EC 6.2.1.3
   ATP + CoA + H+ + fa3 -> PPi + AMP + Iso-C15:0 CoA  (cytosol)

614. fatty-acid--CoA ligase (Iso-C16:0), EC 6.2.1.3
   ATP + CoA + H+ + fa6 -> PPi + AMP + Iso-C16:0 CoA  (cytosol)

615. fatty-acid--CoA ligase (anteiso-C17:0), EC 6.2.1.3
   ATP + CoA + H+ + fa12 -> PPi + AMP + Anteiso-C17:0 CoA  (cytosol)

616. fatty-acid--CoA ligase (Iso-C17:0), EC 6.2.1.3
   ATP + CoA + H+ + fa11 -> PPi + AMP + Iso-C17:0 CoA  (cytosol)

617. S-Adenosyl-L-methionine:tRNA (guanosine-2'-O-)-methyltransferase, EC 2.1.1.34
   S-Adenosyl-L-methionine + tRNA guanine -> S-Adenosyl-homocysteine + H+ + tRNA containing 2'-O-methylguanosine  (cytosol)

618. GDPmannose:glucomannan 1,4-beta-D-mannosyltransferase, EC 2.4.1.32
   GDP-mannose + Glucomannan <-> GDP + Glucomannan longer by one mannose unit  (cytosol)

619. rxn11599, EC 3.5.2.6
   H2O + Penicillin G -> H+ + Benzylpenicilloic acid  (cytosol)

620. 4-(phosphonooxy)threonine:NAD oxidoreductase, EC 1.1.1.262
   NAD + 4-(Phosphonooxy)-threonine <-> NADH + CO2 + 3-Amino-2-oxopropyl phosphate  (cytosol)

621. choline oxidase, EC 1.1.3.17
   H2O + 2 O2 + Choline -> 2 H2O2 + H+ + BET  (cytosol)

622. Plasmenylcholine 2-acylhydrolase, EC 3.1.1.4
   H2O + Plasmenylcholine -> Carboxylic acid + H+ + 1-Alkenylglycerophosphocholine  (cytosol)

623. 4-Cresol,NADPH:oxogen oxidoreductase (2-hydroxylating), EC 1.14.13.7
   NADPH + O2 + H+ + p-Cresol -> H2O + NADP + 4-Methylcatechol  (cytosol)

624. NADPH:ferricytochrome-b5 oxidoreductase, EC 1.6.2.4
   NADPH + 2 Ferricytochrome b5 -> NADP + 2 Ferrocytochrome b5  (cytosol)

625. muconate cycloisomerase, EC 5.5.1.1
   H+ + cis,cis-Muconate <-> mucolactone  (cytosol)

626. 4-oxalmesaconate isomerase, EC 5.3.3.10
   4-oxalomesaconate (keto form) <-> 4-Carboxy-2-hydroxyhexa-2,4-dienedioate  (cytosol)

627. 4-Carboxy-2-oxo-3-hexenedioate delta2,delta4-2-oxo,delta3-isomerase, EC 5.3.3.10
   4-Carboxy-2-hydroxyhexa-2,4-dienedioate -> 4-Carboxy-2-oxo-3-hexenedioate  (cytosol)

628. (3R)-3-Hydroxyacyl-CoA:NADP+ oxidoreductase, EC 1.1.1.36
   NADPH + H+ + 3-Oxodecanoyl-CoA <-> NADP + (R)-Hydroxydecanoyl-CoA  (cytosol)

629. (R)-Hydroxyacyl-CoA:NADP oxidoreductase, EC 1.1.1.36
   NADPH + H+ + 3-Oxododecanoyl-CoA <-> NADP + (R)-3-Hydroxydodecanoyl-CoA  (cytosol)

630. (3R)-3-Hydroxyacyl-CoA:NADP+ oxidoreductase, EC 1.1.1.36
   NADPH + H+ + 3-Oxotetradecanoyl-CoA <-> NADP + (R)-3-hydroxytetradecanoyl-coa  (cytosol)

631. (3R)-3-Hydroxyacyl-CoA:NADP+ oxidoreductase, EC 1.1.1.36
   NADPH + H+ + 3-Oxohexanoyl-CoA <-> NADP + (R)-Hydroxyhexanoyl-CoA  (cytosol)

632. (3R)-3-Hydroxyacyl-CoA:NADP+ oxidoreductase, EC 1.1.1.36
   NADPH + H+ + 3-Oxooctanoyl-CoA <-> NADP + (R)-Hydroxyoctanoyl-CoA  (cytosol)

633. Gly-Cys aminopeptidase, EC 3.4.11.2
   H2O + Gly-Cys -> Glycine + L-Cysteine  (cytosol)

634. Gly-Leu aminopeptidase, EC 3.4.11.2
   H2O + Gly-Leu -> Glycine + L-Leucine  (cytosol)

635. Gly-Phe aminopeptidase, EC 3.4.11.2
   H2O + Gly-Phe -> Glycine + L-Phenylalanine  (cytosol)

636. Gly-Try aminopeptidase, EC 3.4.11.2
   H2O + Gly-Tyr -> Glycine + L-Tyrosine  (cytosol)

637. 3-Hydroxybutyryl-CoA-hydratase
   H2O + Crotonyl-CoA <-> 3-Hydroxybutyryl-CoA  (cytosol)

638. 3-Hydroxybutyryl-CoA-reductase
   NAD + 3-Hydroxybutyryl-CoA <-> NADH + H+ + Acetoacetyl-CoA  (cytosol)

639. ferredoxin-NADP reductase, EC 1.18.1.2
   NADP + H+ + ferrodoxin (reduced form 4:2) <-> NADPH + ferrodoxin (oxidized form 4:2)  (cytosol)

640. L-Lactate dehydrogenase (menaquinone-7), EC 1.1.2.3
   L-Lactate + Menaquinone 7 -> Pyruvate + mql7  (cytosol)

641. L-Lactate dehydrogenase (methylmenaquinone-7), EC 1.1.2.3
   L-Lactate + methylmenaquinone 7 -> Pyruvate + methymenaquinol 7  (cytosol)

642. NADH dehydrogenase (methylmenaquinone7 & no proton), EC 1.6.99.3
   NADH + H+ + methylmenaquinone 7 -> NAD + methymenaquinol 7  (cytosol)

643. Spermidine dehydrogenase
   4-Aminobutanal + 1,3-Propanediamine + FADH2 -> H2O + FAD + Spermidine  (cytosol)

644. Peptidoglycan subunit synthesis
   2 Undecaprenyl-diphospho-N-acetylmuramoyl--N-acetylglucosamine-L-ala-D-glu-meso-2-6-diaminopimeloyl-D-ala-D-ala -> 2 H+ + 2 Bactoprenyl diphosphate + two linked disacharide pentapeptide murein units (uncrosslinked, middle of chain)  (cytosol)

645. murein crosslinking transpeptidase 1B:(A2pm->A2pm) (periplasm)
   two linked disacharide pentapeptide murein units (uncrosslinked, middle of chain) <-> Ala-Ala + two disacharide linked murein units, pentapeptide corsslinked tripeptide (A2pm->A2pm) (middle of chain)  (cytosol)

646. murein L,D-endopeptidase (murein5px3p) (periplasm)
   H2O + two disacharide linked murein units, pentapeptide corsslinked tripeptide (A2pm->A2pm) (middle of chain) <-> two linked disacharide pentapeptide and tripeptide murein units (uncrosslinked, middle of chain)  (cytosol)

647. [enzyme]-S-sulfanylcysteine:tRNA-uridine sulfurtransferase(ATP-hydrolysing), EC 2.8.1.4
   ATP + tRNA uridine + C15812 <-> PPi + AMP + C15811 + tRNA containing s2U  (cytosol)

648. Nitrite:(acceptor) oxidoreductase, EC 1.7.99.4
   2 H+ + 2 Cytochrome c2+ + Nitrate -> H2O + Nitrite + 2 Cytochrome c3+  (cytosol)

649. (2E,6E)-Farnesyl-diphosphate diphosphate-lyase (addingwater, EC 4.2.3.-
   2 H2O + Farnesyldiphosphate -> PPi + Acetone + Geosmin  (cytosol)

650. N-acyl-L-homoserine-lactone lactonohydrolase, EC 3.1.1.81
   H2O + N-Acyl-L-homoserine lactone <-> N-Acyl-L-homoserine  (cytosol)

651. ATP:[protein]-L-tyrosine O-phosphotransferase (receptor-type), EC 2.7.10.1, 2.7.10.2, 2.7.12.1, 2.7.12.2
   ATP + Protein tyrosine -> ADP + Protein tyrosine phosphate  (cytosol)

652. Protein-tyrosine-phosphate phosphohydrolase, EC 3.1.3.48
   H2O + Protein tyrosine phosphate -> Phosphate + H+ + Protein tyrosine  (cytosol)

653. Alditol:NAD+ 1-oxidoreductase, EC 1.1.1.21
   NADH + H+ + Aldose -> NAD + Alditol  (cytosol)

654. Alditol:NADP+ 1-oxidoreductase, EC 1.1.1.21
   NADP + Alditol <-> NADPH + H+ + Aldose  (cytosol)

655. Dolichyl-phosphate-D-mannose:protein O-D-mannosyltransferase, EC 2.4.1.109
   Dolichyl phosphate + O-D-Mannosylprotein -> H+ + Protein + Dolichyl phosphate D-mannose  (cytosol)

656. Dolichyl-phosphate-D-mannose:protein O-D-mannosyltransferase, EC 2.4.1.109
   Protein serine + Dolichyl phosphate D-mannose <-> Dolichyl phosphate + O-D-Mannosylprotein  (cytosol)

657. Alkane,reduced-flaboprotein:oxygen oxidoreductase (RH-hydroxylating, EC 1.14.14.1
   O2 + RH + Reduced flavoprotein -> H2O + ROH + Oxidized flavoprotein  (cytosol)

658. cytochrome P-450 reductase, EC 1.6.2.4
   NADPH + H+ + Oxidized flavoprotein <-> NADP + Reduced flavoprotein  (cytosol)

659. D-Gluconate:(acceptor) 2-oxidoreductase, EC 1.1.99.3
   FAD + GLCN <-> FADH2 + 2-Keto-D-gluconic acid  (cytosol)

660. D-gluconate:NADP+ 2-oxidoreductase, EC 1.1.1.215
   NADPH + H+ + 2-Keto-D-gluconic acid -> NADP + GLCN  (cytosol)